Transport, extracellular in Domibacillus enclensis NIO 1016
Subsystem of EMBL GEMs Domibacillus enclensis NIO 1016, a genome-scale metabolic model of Domibacillus enclensis NIO 1016. It holds 36 reactions and 34 genes.
The model file names no subsystems; reactions are grouped by the subsystem or pathway that their identifiers have in BiGG, VMH, KEGG or MetaCyc, so a group may be only a fragment of its pathway.

1. Acetaldehyde reversible transport
   Acetaldehyde [extracellular space] <=> Acetaldehyde [cytosol]
   Genes: none (spontaneous)

2. L alanine reversible transport via proton symport
   L-Alanine [extracellular space] + H+ [extracellular space] <=> L-Alanine [cytosol] + H+ [cytosol]
   Genes: WP_045849519.1 or WP_045851125.1 or WP_045851160.1

3. Alanine-Sodium symporter
   L-Alanine [extracellular space] + Sodium [extracellular space] => L-Alanine [cytosol] + Sodium [cytosol]
   Genes: WP_045851160.1 or WP_045851394.1

4. ARGtiDF
   L-Arginine [extracellular space] <=> L-Arginine [cytosol]
   Genes: WP_045852151.1

5. Benzoate transport (diffusion)
   Benzoate [extracellular space] <=> Benzoate [cytosol]
   Genes: none (spontaneous)

6. Lysine/Cadaverine antiporter
   1,5-Diaminopentane [cytosol] + H+ [extracellular space] + L-Lysine [extracellular space] => H+ [cytosol] + L-Lysine [cytosol] + 1,5-Diaminopentane [extracellular space]

7. LYStiDF
   L-Lysine [extracellular space] <=> L-Lysine [cytosol]
   Genes: WP_045852151.1

8. Citrate reversible transport via symport
   Citrate [extracellular space] + H+ [extracellular space] => Citrate [cytosol] + H+ [cytosol]
   Genes: WP_045852548.1

9. CO2 transporter via diffusion
   CO2 [extracellular space] <=> CO2 [cytosol]
   Genes: none (spontaneous)

10. Deoxycytidine transport in via proton symport
   Deoxycytidine [extracellular space] + H+ [extracellular space] => Deoxycytidine [cytosol] + H+ [cytosol]
   Genes: WP_045851530.1

11. D lactate transport via proton symport
   H+ [extracellular space] + D-Lactate [extracellular space] <=> H+ [cytosol] + D-Lactate [cytosol]
   Genes: WP_045851941.1

12. Glycerol transport via channel
   Glycerol [cytosol] <=> Glycerol [extracellular space]
   Genes: WP_045850068.1

13. Glycine reversible transport via proton symport
   Glycine [extracellular space] + H+ [extracellular space] <=> Glycine [cytosol] + H+ [cytosol]
   Genes: WP_045851160.1

14. Guanine reversible transport via proton symport
   Guanine [extracellular space] + H+ [extracellular space] => Guanine [cytosol] + H+ [cytosol]
   Genes: WP_045849133.1 or WP_045851291.1

15. H2O transport via diffusion
   H2O [extracellular space] <=> H2O [cytosol]
   Genes: none (spontaneous)

16. H2St
   Hydrogen sulfide [extracellular space] <=> Hydrogen sulfide [cytosol]
   Genes: none (spontaneous)

17. Hypoxanthine reversible transport via proton symport
   H+ [extracellular space] + Hypoxanthine [extracellular space] => H+ [cytosol] + Hypoxanthine [cytosol]
   Genes: WP_045849133.1 or WP_045851291.1

18. Potassium reversible transport  via proton symport
   H+ [extracellular space] + Potassium [extracellular space] => H+ [cytosol] + Potassium [cytosol]
   Genes: WP_045851496.1 or (WP_045849108.1 and WP_045851496.1)

19. Maltotetraose transport via ABC system, EC 3.6.3
   ATP [cytosol] + H2O [cytosol] + Maltotetraose [extracellular space] => ADP [cytosol] + H+ [cytosol] + Maltotetraose [cytosol] + Phosphate [cytosol]

20. Melibiose transport in via symport
   H+ [extracellular space] + Melibiose [extracellular space] => H+ [cytosol] + Melibiose [cytosol]
   Genes: WP_045849317.1

21. Sodium proton antiporter  HNA is 11
   Sodium [cytosol] + H+ [extracellular space] => H+ [cytosol] + Sodium [extracellular space]
   Genes: WP_045850347.1 or WP_045850348.1 or WP_045850349.1 or WP_045850350.1 or WP_045850351.1 or WP_045850352.1 or WP_045850353.1 or WP_045851170.1 or WP_045851773.1 or WP_076496293.1

22. Sodium proton antiporter (H:NA is 1.5)
   2 Sodium [cytosol] + 3 H+ [extracellular space] => 3 H+ [cytosol] + 2 Sodium [extracellular space]
   Genes: WP_045850344.1

23. Ammonia reversible transport
   Ammonium [extracellular space] <=> Ammonium [cytosol]
   Genes: none (spontaneous)

24. NO transport (diffusion)
   Nitric oxide [extracellular space] <=> Nitric oxide [cytosol]

25. O2 transport  diffusion
   O2 [extracellular space] <=> O2 [cytosol]
   Genes: none (spontaneous)

26. Ornithine transport via diffusion
   Ornithine [extracellular space] <=> Ornithine [cytosol]
   Genes: WP_045852151.1

27. Phosphate reversible transport via symport
   H+ [extracellular space] + Phosphate [extracellular space] <=> H+ [cytosol] + Phosphate [cytosol]
   Genes: WP_045849845.1 or WP_045850839.1 or WP_045851293.1

28. Pantothenate reversible transport via proton symport
   H+ [extracellular space] + (R)-Pantothenate [extracellular space] <=> H+ [cytosol] + (R)-Pantothenate [cytosol]
   Genes: WP_045852430.1

29. Pantothenate sodium symporter
   Sodium [extracellular space] + (R)-Pantothenate [extracellular space] <=> Sodium [cytosol] + (R)-Pantothenate [cytosol]
   Genes: WP_045852157.1

30. L proline reversible transport via proton symport
   H+ [extracellular space] + L-Proline [extracellular space] <=> H+ [cytosol] + L-Proline [cytosol]
   Genes: WP_045849699.1

31. L-serine via sodium symport
   Sodium [extracellular space] + L-Serine [extracellular space] => Sodium [cytosol] + L-Serine [cytosol]
   Genes: WP_045849545.1

32. SO4t4 2
   2 Sodium [extracellular space] + Sulfate [extracellular space] => 2 Sodium [cytosol] + Sulfate [cytosol]
   Genes: WP_045851798.1

33. Spermidine transport out via proton antiport
   Spermidine [cytosol] + H+ [extracellular space] => H+ [cytosol] + Spermidine [extracellular space]
   Genes: WP_045851122.1

34. Thiamine transport in via proton symport
   H+ [extracellular space] + Thiamin [extracellular space] => H+ [cytosol] + Thiamin [cytosol]

35. L-threonine  via sodium symport
   Sodium [extracellular space] + L-Threonine [extracellular space] => Sodium [cytosol] + L-Threonine [cytosol]
   Genes: WP_045849545.1

36. Uridine transport in via proton symport
   H+ [extracellular space] + Uridine [extracellular space] => H+ [cytosol] + Uridine [cytosol]
   Genes: WP_045851530.1